Pathway: beta-Alanine metabolism - Allomuricauda ruestringensis
KEGG pathway mrs00410
Organism: Allomuricauda ruestringensis (Prokaryotes > Bacteria > Bacteroidota > Flagellimonas)
Projected from a reference pathway through KEGG orthologs, so not all of it need apply to this organism.
Class: Metabolism > Metabolism of other amino acids

Reactions:
Propanoyl-CoA <=> Propenoyl-CoA. Propanoyl-CoA + Oxygen <=> Propenoyl-CoA + Hydrogen peroxide (R12356, EC 1.3.3.6). Catalysed by acyl-CoA oxidase: Murru_1859.
beta-Alanine => Pantothenate. ATP + (R)-Pantoate + beta-Alanine <=> AMP + Diphosphate + Pantothenate (R02473, EC 6.3.2.1). Catalysed by pantoate--beta-alanine ligase: Murru_1075.
L-Aspartate => beta-Alanine. L-Aspartate <=> beta-Alanine + CO2 (R00489, EC 4.1.1.11). Catalysed by aspartate 1-decarboxylase: Murru_1074.
3-Ureidopropionate <=> beta-Alanine. 3-Ureidopropionate + H2O <=> beta-Alanine + CO2 + Ammonia (R00905, EC 3.5.1.6). Catalysed by beta-ureidopropionase / N-carbamoyl-L-amino-acid hydrolase: Murru_1196.
3-Aminopropanal => beta-Alanine. 3-Aminopropanal + NAD+ + H2O <=> beta-Alanine + NADH + H+ (R00904, EC 1.2.1.3). Catalysed by aldehyde dehydrogenase (NAD+): Murru_3186.
4-Aminobutyraldehyde => 4-Aminobutanoate. 4-Aminobutyraldehyde + NAD+ + H2O <=> 4-Aminobutanoate + NADH + H+ (R02549, EC 1.2.1.3). Catalysed by aldehyde dehydrogenase (NAD+): Murru_3186.
